TRNA-queuosine biosynthesis in Chroogloeocystis siderophila 5.2 s.c.1

Class: tRNA modification. Proteins placed by automatic annotation (unreviewed entries).

Member: preQ1 synthase (EC 1.7.1.13). Genes: queF (NIES1031_08595, A0A1U7HVA8)
  7-aminomethyl-7-carbaguanine + 2 NADP(+) = 7-cyano-7-carbaguanine + 2 NADPH + 3 H(+) [RHEA:13409]
Member: tRNA-guanosine(34) preQ1 transglycosylase (EC 2.4.2.29). Genes: tgt (NIES1031_07575, A0A1U7HW67)
  7-aminomethyl-7-carbaguanine + guanosine(34) in tRNA = 7-aminomethyl-7-carbaguanosine(34) in tRNA + guanine [RHEA:24104]
Member: S-adenosylmethionine:tRNA ribosyltransferase-isomerase (EC 2.4.99.17). Genes: queA (NIES1031_12980, A0A1U7HQP6)
  7-aminomethyl-7-carbaguanosine(34) in tRNA + S-adenosyl-L-methionine = epoxyqueuosine(34) in tRNA + adenine + L-methionine + 2 H(+) [RHEA:32155]
Member: epoxyqueuosine reductase (EC 1.17.99.6). Genes: queG (NIES1031_08885, A0A1U7HV15)
  epoxyqueuosine(34) in tRNA + AH2 = queuosine(34) in tRNA + A + H2O [RHEA:32159]
